A KEGG organism pathway
Organism: Metarhizium brunneum (Eukaryotes > Fungi > Ascomycetes > Sordariomycetes)
Genes are placed on KEGG's reference pathway by orthology. The organism may not use every step.

Reaction sequence 1:
1) 3-Phospho-D-glycerate => 3-Phosphonooxypyruvate. 3-Phospho-D-glycerate + NAD+ <=> 3-Phosphonooxypyruvate + NADH + H+ (R01513, EC 1.1.1.95). Catalysed by D-3-phosphoglycerate dehydrogenase / 2-oxoglutarate reductase: PGDH2 (26239699), SER33 (26241198).
2) 3-Phosphonooxypyruvate => O-Phospho-L-serine. O-Phospho-L-serine + 2-Oxoglutarate <=> 3-Phosphonooxypyruvate + L-Glutamate (R04173, EC 2.6.1.52). Catalysed by phosphoserine aminotransferase: G6M90_00g005910 (26239357).
3) O-Phospho-L-serine => L-Serine. O-Phospho-L-serine + H2O <=> L-Serine + Orthophosphate (R00582, EC 3.1.3.3). Catalysed by phosphoserine phosphatase: SER2 (26244681).

Reaction sequence 2 (genes listed for only part of it):
1) Formaldehyde => Glycerone. Reaction R01440. No gene is listed for this step.
2) Glycerone => Glycerone phosphate. ATP + Glycerone <=> ADP + Glycerone phosphate (R01011, EC 2.7.1.29). Catalysed by triose/dihydroxyacetone kinase / FAD-AMP lyase (cyclizing): DAK (26238890), dak1 (26245064).
3) Glycerone phosphate <=> D-Fructose 1,6-bisphosphate. D-Fructose 1,6-bisphosphate <=> Glycerone phosphate + D-Glyceraldehyde 3-phosphate (R01068, EC 4.1.2.13). Catalysed by fructose-bisphosphate aldolase, class II: fbaA (26243217).
4) D-Fructose 1,6-bisphosphate => D-Fructose 6-phosphate. D-Fructose 1,6-bisphosphate + H2O <=> D-Fructose 6-phosphate + Orthophosphate (R00762, EC 3.1.3.11). Catalysed by fructose-1,6-bisphosphatase I: FBP1 (26239636).

Further reactions:
  Glycine => L-Serine. 5,10-Methylenetetrahydrofolate + Glycine + H2O <=> Tetrahydrofolate + L-Serine (R00945, EC 2.1.2.1). Catalysed by glycine hydroxymethyltransferase: for (26240270), G6M90_00g070250 (26246525).
  L-Serine => Hydroxypyruvate. L-Serine + Glyoxylate <=> Hydroxypyruvate + Glycine (R00588, EC 2.6.1.45). Catalysed by alanine-glyoxylate transaminase / serine-glyoxylate transaminase / serine-pyruvate transaminase: AGX1 (26241928).
  2-Phospho-D-glycerate <=> Phosphoenolpyruvate. 2-Phospho-D-glycerate <=> Phosphoenolpyruvate + H2O (R00658, EC 4.2.1.11). Catalysed by enolase 1/2/3: emp-7 (26243265).
  Acetate <=> Acetyl phosphate. ATP + Acetate <=> ADP + Acetyl phosphate (R00315, EC 2.7.2.1). Catalysed by acetate kinase: G6M90_00g109250 (26243316).
  Acetate <=> Acetyl-CoA. ATP + Acetate + CoA <=> AMP + Diphosphate + Acetyl-CoA (R00235, EC 6.2.1.1). Catalysed by acetyl-CoA synthetase: acu-5 (26242425).
  D-Fructose 6-phosphate => D-Fructose 1,6-bisphosphate. ATP + D-Fructose 6-phosphate <=> ADP + D-Fructose 1,6-bisphosphate (R00756, EC 2.7.1.11). Catalysed by 6-phosphofructokinase 1: pfkA (26244699).
  L-Serine => 5,10-Methylenetetrahydromethanopterin. L-Serine + 5,6,7,8-Tetrahydromethanopterin <=> 5,10-Methylenetetrahydromethanopterin + Glycine + H2O (R09099, EC 2.1.2.1). Catalysed by glycine hydroxymethyltransferase: for, G6M90_00g070250.
  2-Phospho-D-glycerate <=> 3-Phospho-D-glycerate (R01518, EC 5.4.2.12). Catalysed by 2,3-bisphosphoglycerate-independent phosphoglycerate mutase: ipgm-1 (26240352).
  Formate => CO2. Formate + NAD+ <=> H+ + CO2 + NADH (R00519, EC 1.17.1.9). Catalysed by formate dehydrogenase: aciA (26244998).
  Pyruvate => Phosphoenolpyruvate. ATP + Pyruvate + H2O <=> AMP + Phosphoenolpyruvate + Orthophosphate (R00199, EC 2.7.9.2). Catalysed by pyruvate, water dikinase: ppsA (26243798).
  Formaldehyde <=> S-(Hydroxymethyl)glutathione. Glutathione + Formaldehyde <=> S-(Hydroxymethyl)glutathione (R06982, EC 4.4.1.22). Catalysed by S-(hydroxymethyl)glutathione synthase: G6M90_00g069800 (26246567).
  S-(Hydroxymethyl)glutathione => S-Formylglutathione. S-(Hydroxymethyl)glutathione + NAD+ <=> S-Formylglutathione + NADH + H+ (R06983, EC 1.1.1.284). Catalysed by S-(hydroxymethyl)glutathione dehydrogenase / alcohol dehydrogenase: FDH1 (26241618).
  S-Formylglutathione => Formate. S-Formylglutathione + H2O <=> Formate + Glutathione (R00527, EC 3.1.2.12). Catalysed by S-formylglutathione hydrolase: ESD (26238130).
  Methanol => Formaldehyde. Methanol + Oxygen <=> Formaldehyde + Hydrogen peroxide (R00608, EC 1.1.3.13). Catalysed by alcohol oxidase: MOX (26246854).

The pathway described above: Methane metabolism - Metarhizium brunneum
KEGG pathway mbrn00680
Class: Metabolism > Energy metabolism

Modules complete in this genome:
  Serine biosynthesis, glycerate-3P => serine (M00020)
